Vesicle trafficking > Golgi-ER retrograde trafficking > vesicle tethering > COG tethering complex > component COG1
Davidia involucrata, MapMan bin assignment (PLAZA 5.0)

Identifier: 22.2.3.1.1
Parent bin: Vesicle trafficking > Golgi-ER retrograde trafficking > vesicle tethering > COG tethering complex

Genes assigned to this bin (3):
- Dinv14589
- Dinv20243
- Dinv14590
